MapMan bin: Amino acid metabolism > biosynthesis > aspartate family > aspartate-derived amino acids > methionine > S-methylmethionine cycle > methionine S-methyltransferase
Species: Avicennia marina
Database: MapMan bin assignment (PLAZA 5.0)
Identifier: 4.1.2.2.6.3.2
Parent bin: Amino acid metabolism > biosynthesis > aspartate family > aspartate-derived amino acids > methionine > S-methylmethionine cycle

Genes assigned to this bin (1):
- MSTRG.27885
